# Lipid metabolism > sphingolipid biosynthesis > serine C-palmitoyltransferase complex > catalytic subunit LCB2

Organism: Oryza sativa Kitaake
Source: MapMan bin assignment (PLAZA 5.0)

Genes assigned to this bin (4):
- OsKitaake01g457200
- OsKitaake01g457300
- OsKitaake01g457400
- OsKitaake11g145500

Identifier: 5.4.1.2
Parent bin: Lipid metabolism > sphingolipid biosynthesis > serine C-palmitoyltransferase complex
